Organism: Anthoceros agrestis
Source: MapMan bin assignment (PLAZA 5.0)

Genes assigned to this bin (1):
- AagrBONN_evm.TU.Sc2ySwM_362.2829

MapMan bin: Solute transport > porins > outer membrane porin (OEP37)
Identifier: 24.4.5
Parent bin: Solute transport > porins
